A KEGG organism pathway
Organism: Roseomonas mucosa (Prokaryotes > Bacteria > Alphaproteobacteria > Roseomonas)
Genes are placed on KEGG's reference pathway by orthology. The organism may not use every step.
Only part of this genome's gene assignments is listed here.

[Reactions]
- L-Tyrosine <=> 3-(4-Hydroxyphenyl)pyruvate. L-Tyrosine + 2-Oxoglutarate <=> 3-(4-Hydroxyphenyl)pyruvate + L-Glutamate (R00734, EC 2.6.1.1, 2.6.1.9). Catalysed by aspartate aminotransferase: FOB66_13030, FOB66_13035; histidinol-phosphate aminotransferase: FOB66_21250.
- Prephenate => 3-(4-Hydroxyphenyl)pyruvate. Prephenate + NAD+ <=> 3-(4-Hydroxyphenyl)pyruvate + CO2 + NADH + H+ (R01728, EC 1.3.1.12). Catalysed by cyclohexadieny/prephenate dehydrogenase: FOB66_21245; prephenate dehydrogenase: FOB66_11185.

The pathway described above: Novobiocin biosynthesis - Roseomonas mucosa
KEGG pathway rmuc00401
Class: Metabolism > Biosynthesis of other secondary metabolites
